Chlorophyll biosynthesis in Candidatus Viridilinea mediisalina

Class: Porphyrin-containing compound metabolism. Proteins placed by automatic annotation (unreviewed entries).

Member: magnesium-protoporphyrin IX monomethyl ester (oxidative) cyclase (EC 1.14.13.81). Genes: acsF (CJ255_11205, A0A2A6RJ63)
  Mg-protoporphyrin IX 13-monomethyl ester + 3 NADPH + 3 O2 + 2 H(+) = 3,8-divinyl protochlorophyllide a + 3 NADP(+) + 5 H2O [RHEA:33235]
